Pyridoxal 5'-phosphate salvage in Leptospira ellinghausenii

Class: Cofactor metabolism. Proteins placed by automatic annotation (unreviewed entries).

Sub-pathway: pyridoxal 5'-phosphate from pyridoxine 5'-phosphate
Step 1 of 1: pyridoxal 5'-phosphate synthase (EC 1.4.3.5). Genes: pdxH (LPTSP2_03250, A0A2P2D8W4)
  pyridoxine 5'-phosphate + O2 = pyridoxal 5'-phosphate + H2O2 [RHEA:15149]
  pyridoxamine 5'-phosphate + O2 + H2O = pyridoxal 5'-phosphate + H2O2 + NH4(+) [RHEA:15817]
